Cmtm7
Organism: Rattus norvegicus (translated from human by orthology)
Evidence: text mining, prediction, high-throughput screens or automatic expansion of pathway diagrams; not curated as such by hand
Identifier: A0A8I6A7G4

Text-mined or predicted regulation:
Transcription factors without a cited paper, each regulates transcription of Cmtm7: A0A0G2JXN7, A0A8I5ZY95, A6HIJ2, A6HL66, A6JL60, A6K4S7, Atf2, Bach2, Bcl11a, Bcl6, Ebf1, Erg, Grhl2, Maf, Myod1, Nfic, Nr4a1, Pax5, Rbpj, Snai2, Stat5b, Tcf12, Tcf3, Terf2, Tp63 [ReMap, DoRothEA confidence D]; A0A8I5ZMQ8, Egr1, Esr1, Foxa1, Foxp1, Gata2, Gata3, Hnf4a, Mitf, Tal1, Tfap2c, Tp53 [PAZAR, DoRothEA confidence D]; Ets1 [ARACNe-GTEx, PAZAR, DoRothEA confidence D]; Fli1, Lyl1, Runx1, Runx3, Spi1 [ARACNe-GTEx, ReMap, DoRothEA confidence C]